# Lipid metabolism > lipid trafficking > endoplasmic reticulum-plastid lipid transfer > phospholipid transverse translocation > ALA-ALIS flippase complex > P4-type ATPase component ALA

Organism: Schrenkiella parvula
Source: MapMan bin assignment (PLAZA 5.0)

Genes assigned to this bin (14):
Sp1g09060, Sp1g11730, Sp1g15640, Sp1g22530, Sp1g40710, Sp2g04750, Sp2g09050, Sp2g14890, Sp2g16930, Sp3g12140, Sp5g23810, Sp5g27760, Sp6g37870, SpUn0138_0010

Identifier: 5.8.2.1.1.1
Parent bin: Lipid metabolism > lipid trafficking > endoplasmic reticulum-plastid lipid transfer > phospholipid transverse translocation > ALA-ALIS flippase complex
